GDP-L-fucose biosynthesis via de novo pathway in Drosophila ananassae

Class: Nucleotide-sugar biosynthesis. Proteins placed by automatic annotation (unreviewed entries).

Sub-pathway: GDP-L-fucose from GDP-alpha-D-mannose
Step 1 of 2: GDP-mannose 4,6-dehydratase (EC 4.2.1.47). Genes: Dana\GF21530 (GF21530, B3MVL9)
  GDP-alpha-D-mannose = GDP-4-dehydro-alpha-D-rhamnose + H2O [RHEA:23820]

Not placed at a step:
Other members. Genes: Dana\GF11320 (GF11320, B3MEL1)
